Nucleotide Salvage Pathway in Spirosoma luteum DSM 19990
Subsystem of EMBL GEMs Spirosoma luteum DSM 19990, a genome-scale metabolic model of Spirosoma luteum DSM 19990. It holds 97 reactions and 56 genes.
The model file names no subsystems; reactions are grouped by the subsystem or pathway that their identifiers have in BiGG, VMH, KEGG or MetaCyc, so a group may be only a fragment of its pathway.

- AMP + ATP <=> 2 ADP in the cytosol. Adenylate kinase (EC 2.7.4.3), encoded by WP_018621854.1.
- AMP + GTP <=> ADP + GDP in the cytosol. Adentylate kinase (GTP) (EC 2.7.4.4), encoded by WP_018617817.1 or WP_018621854.1.
- ATP => CAMP + Diphosphate in the cytosol. Adenylate cyclase (EC 4.6.1.1), encoded by WP_018622333.1.
- CAMP + H2O => AMP + H+ in the cytosol. 3',5'-cyclic-nucleotide phosphodiesterase (EC 3.1.4.53), encoded by WP_018619035.1.
- AMP + H2O => Adenine + Alpha-D-Ribose 5-phosphate in the cytosol. AMP nucleosidase (EC 3.2.2.4), encoded by WP_018622178.1.
- Adenine + H+ + H2O => Hypoxanthine + Ammonium in the cytosol. Adenine deaminase (EC 3.5.4.2), encoded by WP_018618038.1 or WP_018623098.1.
- H2O + Hypoxanthine + NAD+ => H+ + NADH + Xanthine in the cytosol. Hypoxanthine dehydrogenase (EC 1.17.1.4), encoded by WP_018619797.1 or WP_026260929.1 or WP_026260961.1 or (WP_018623213.1 and WP_040586490.1).
- Phosphate + Xanthosine <=> Alpha-D-Ribose 1-phosphate + Xanthine in the cytosol. Purine-nucleoside phosphorylase (Xanthosine) (EC 2.4.2.1), encoded by WP_026260791.1.
- Adenosine + Phosphate <=> Adenine + Alpha-D-Ribose 1-phosphate in the cytosol. Purine-nucleoside phosphorylase (Adenosine) (EC 2.4.2.1), encoded by WP_026260791.1.
- Deoxyadenosine + Phosphate <=> 2-Deoxy-D-ribose 1-phosphate + Adenine in the cytosol. Purine-nucleoside phosphorylase (Deoxyadenosine) (EC 2.4.2.1), encoded by WP_026260791.1.
- Deoxyuridine + Phosphate <=> 2-Deoxy-D-ribose 1-phosphate + Uracil in the cytosol. Deoxyuridine phosphorylase (EC 2.4.2.4), encoded by WP_026260791.1.
- Deoxyguanosine + Phosphate <=> 2-Deoxy-D-ribose 1-phosphate + Guanine in the cytosol. Purine-nucleoside phosphorylase (Deoxyguanosine) (EC 2.4.2.4), encoded by WP_026260791.1.
- Deoxyinosine + Phosphate <=> 2-Deoxy-D-ribose 1-phosphate + Hypoxanthine in the cytosol. Purine-nucleoside phosphorylase (Deoxyinosine) (EC 2.4.2.4), encoded by WP_026260791.1.
- Hypoxanthine + 5-Phospho-alpha-D-ribose 1-diphosphate => IMP + Diphosphate in the cytosol. Hypoxanthine phosphoribosyltransferase (Hypoxanthine) (EC 2.4.2.8), encoded by WP_018617918.1.
- H2O + IMP => Inosine + Phosphate in the cytosol. 5'-nucleotidase (IMP) (EC 3.1.3.5), encoded by WP_018619427.1.
- Inosine + Phosphate <=> Hypoxanthine + Alpha-D-Ribose 1-phosphate in the cytosol. Purine-nucleoside phosphorylase (Inosine) (EC 2.4.2.15), encoded by WP_026260791.1.
- Guanosine + Phosphate <=> Guanine + Alpha-D-Ribose 1-phosphate in the cytosol. Purine-nucleoside phosphorylase (Guanosine) (EC 2.4.2.15), encoded by WP_026260791.1.
- Guanine + H+ + H2O => Ammonium + Xanthine in the cytosol. Guanine deaminase (EC 3.5.4.3), encoded by WP_018620360.1.
- H2O + NAD+ + Xanthine => H+ + NADH + Urate in the cytosol. Xanthine dehydrogenase (EC 1.17.1.4), encoded by WP_018619797.1 or WP_026260929.1 or WP_026260961.1 or (WP_018623213.1 and WP_040586490.1).
- Guanine + 5-Phospho-alpha-D-ribose 1-diphosphate => GMP + Diphosphate in the cytosol. Guanine phosphoribosyltransferase (EC 2.4.2.8), encoded by WP_018617918.1.
- ATP + GMP <=> ADP + GDP in the cytosol. Guanylate kinase (GMP:ATP) (EC 2.7.4.8), encoded by WP_018617817.1 or WP_052635795.1.
- GMP + H2O => Guanosine + Phosphate in the cytosol. 5'-nucleotidase (GMP) (EC 3.1.3.5), encoded by WP_018619427.1 or WP_018620962.1.
- H+ + NADH + O2 + Uracil => NAD+ + Ureidoacrylate peracid in the cytosol. Pyrimidine oxygenase, no gene assigned.
- H2O + Ureidoacrylate peracid => Carbamate + H+ + Peroxyaminoacrylate in the cytosol. Peroxyureidoacrylate hydrolase (EC 3.5.1.110), encoded by WP_018621587.1.
- Carbamate + 2 H+ => CO2 + Ammonium in the cytosol. Carbamate deaminase (EC 4.2.1.104), spontaneous (no gene).
- NADH + Peroxyaminoacrylate => 3-Aminoacrylate + H2O + NAD+ in the cytosol. Peroxyaminoacrylate reductase, encoded by WP_018617683.1 or WP_018619132.1.
- 3-Aminoacrylate + H+ + H2O => Malonate semialdehyde + Ammonium in the cytosol. 3-aminoacrylate hydrolase (EC 3.5.1.-), encoded by WP_026260708.1.
- 5-Phospho-alpha-D-ribose 1-diphosphate + Uracil => Diphosphate + UMP in the cytosol. Uracil phosphoribosyltransferase (EC 2.4.2.9), encoded by WP_018617907.1 or WP_018618233.1 or WP_018622577.1.
- H2O + UMP => Phosphate + Uridine in the cytosol. 5'-nucleotidase (UMP) (EC 3.1.3.5), encoded by WP_018619427.1 or WP_018620962.1 or WP_026260664.1.
- ATP + Uridine => ADP + H+ + UMP in the cytosol. Uridine kinase  ATPUridine (EC 2.7.1.48), encoded by WP_018621882.1.
- ATP + UMP <=> ADP + UDP in the cytosol. UMP kinase (EC 2.7.4.4), encoded by WP_018620630.1 or WP_018623075.1 or WP_084757724.1.
- GTP + Uridine => GDP + H+ + UMP in the cytosol. Uridine kinase (GTP:Uridine) (EC 2.7.1.48), encoded by WP_018621882.1.
- 2 ATP + H+ => P1,P4-Bis(5'-adenosyl) tetraphosphate + Diphosphate in the cytosol. Ap4A synthetase (EC 2.7.7), encoded by WP_018623066.1.
- P1,P4-Bis(5'-adenosyl) tetraphosphate + H2O => 2 ADP + 2 H+ in the cytosol. Ap4A hydrolase (EC 3.6.1.41), no gene assigned.
- ATP + H+ + H2O => ITP + Ammonium in the cytosol. ATP amine hydrolysis (spontaneous) (EC 3.5.4.18), spontaneous (no gene).
- AMP + ITP <=> ADP + IDP in the cytosol. Adentylate kinase (ITP), encoded by WP_018621854.1.
- H2O + ITP => H+ + IDP + Phosphate in the cytosol. Nucleoside-triphosphatase (ITP) (EC 3.6.1.5), encoded by WP_018618166.1.
- H2O + ITP => H+ + IMP + Diphosphate in the cytosol. Nucleoside triphosphate pyrophosphorylase (itp) (EC 3.6.1.8), encoded by WP_018617699.1 or WP_018619036.1.
- Cytosine + H+ + H2O => Ammonium + Uracil in the cytosol. Cytosine deaminase (EC 3.5.4.1), encoded by WP_018617562.1 or WP_018618530.1.
- ATP + CMP <=> ADP + CDP in the cytosol. Cytidylate kinase (CMP) (EC 2.7.4.25), encoded by WP_018623075.1 or WP_084757724.1.
- ATP + CDP <=> ADP + CTP in the cytosol. Nucleoside-diphosphate kinase (ATP:CDP) (EC 2.7.4.6), encoded by WP_026260507.1.
- CTP + H2O => CDP + H+ + Phosphate in the cytosol. Nucleoside-triphosphatase (CTP) (EC 3.6.1.5), encoded by WP_018618166.1.
- CDP + Reduced thioredoxin => DCDP + H2O + Oxidized thioredoxin in the cytosol. Ribonucleoside-diphosphate reductase (CDP) (EC 1.17.4.1), encoded by WP_018622040.1 or WP_018623059.1 or (WP_018618082.1 and WP_018621913.1) or (WP_018618082.1 and WP_018621913.1 and WP_018623028.1) or (WP_018618082.1 and WP_018621913.1 and WP_018623059.1).
- ATP + DCMP <=> ADP + DCDP in the cytosol. Cytidylate kinase (dCMP) (EC 2.7.4.25), encoded by WP_018623075.1.
- ATP + DCDP <=> ADP + DCTP in the cytosol. Nucleoside-diphosphate kinase (ATP:dCDP) (EC 2.7.4.6), encoded by WP_026260507.1.
- DCTP + H2O => DCMP + H+ + Diphosphate in the cytosol. Nucleoside triphosphate pyrophosphorylase (dctp) (EC 3.6.1.65), encoded by WP_018619036.1 or WP_018621011.1.
- DCMP + H2O => Deoxycytidine + Phosphate in the cytosol. 5'-nucleotidase (dCMP) (EC 3.1.3.89), encoded by WP_018619427.1 or WP_018620962.1.
- Deoxycytidine + H+ + H2O => Deoxyuridine + Ammonium in the cytosol. Deoxycytidine deaminase (EC 3.5.4.5), encoded by WP_018621930.1.
- ATP + Deoxyuridine => ADP + DUMP + H+ in the cytosol. Deoxyuridine kinase (ATP:Deoxyuridine) (EC 2.7.1.21), encoded by WP_026260519.1.
- DUMP + H2O => Deoxyuridine + Phosphate in the cytosol. 5'-nucleotidase (dUMP) (EC 3.1.3.89), encoded by WP_018619427.1 or WP_018620962.1 or WP_026260664.1.
- DUMP + 5,10-Methylenetetrahydrofolate => 7,8-Dihydrofolate + DTMP in the cytosol. Thymidylate synthase (EC 2.1.1.45), encoded by WP_018622308.1.
- ATP + DTMP <=> ADP + DTDP in the cytosol. DTMP kinase (EC 2.7.4.9), no gene assigned.
- ATP + DTDP <=> ADP + DTTP in the cytosol. Nucleoside-diphosphate kinase (ATP:dTDP) (EC 2.7.4.6), encoded by WP_026260507.1.
- DTTP + H2O => DTMP + H+ + Diphosphate in the cytosol. Nucleoside triphosphate pyrophosphorylase (dttp) (EC 3.6.1.19), encoded by WP_018619036.1.
- DTMP + H2O => Phosphate + Thymidine in the cytosol. 5'-nucleotidase (dTMP) (EC 3.1.3.89), encoded by WP_018619427.1 or WP_018620962.1 or WP_026260664.1.
- ATP + Thymidine => ADP + DTMP + H+ in the cytosol. Thymidine kinase (ATP:thymidine) (EC 2.7.1.21), encoded by WP_026260519.1.
- ATP + DUMP <=> ADP + DUDP in the cytosol. Uridylate kinase (dUMP) (EC 2.7.4.9), encoded by WP_018620630.1 or WP_018623075.1.
- ATP + DUDP <=> ADP + DUTP in the cytosol. Nucleoside-diphosphate kinase (ATP:dUDP) (EC 2.7.4.6), encoded by WP_026260507.1.
- DUTP + H2O => DUMP + H+ + Diphosphate in the cytosol. DUTP diphosphatase (EC 3.6.1.23), encoded by WP_018619036.1.
- CTP + H2O => CMP + H+ + Diphosphate in the cytosol. Nucleoside triphosphate pyrophosphorylase (ctp) (EC 3.6.1.8), encoded by WP_018619036.1 or WP_018621011.1.
- CTP + Reduced thioredoxin => DCTP + H2O + Oxidized thioredoxin in the cytosol. Ribonucleoside triphosphate reductase  CTP (EC 1.17.4.2), encoded by WP_018623028.1 or WP_018623059.1.
- 2 GTP => 2 Diphosphate + Cyclic diguanosine monophosphate in the cytosol. Diguanylate cyclase, encoded by WP_018618080.1 or WP_018620890.1 or WP_018621531.1 or WP_018622345.1 or WP_018623240.1.
- GTP + 2 H2O => GMP + 2 H+ + 2 Phosphate in the cytosol. GTP diphosphohydrolase (EC 3.6.1.5), encoded by WP_018620877.1.
- GTP + H+ + H2O => Ammonium + XTP in the cytosol. GTP amine hydrolysis (spontaneous), spontaneous (no gene).
- H2O + XTP => H+ + Diphosphate + Xanthosine 5'-phosphate in the cytosol. Nucleoside triphosphate pyrophosphorylase (xtp) (EC 3.6.1.66), encoded by WP_018617699.1.
- H2O + Xanthosine 5'-phosphate => Phosphate + Xanthosine in the cytosol. 5'-nucleotidase (XMP) (EC 3.1.3.5), encoded by WP_018619427.1 or WP_018620962.1.
- H2O + 5-Phosphoguanylyl(3->5)guanosine => 2 GMP + H+ in the cytosol. Linear diguanylate phosphodiesterase, no gene assigned.
- ATP + GDP <=> ADP + GTP in the cytosol. Nucleoside-diphosphate kinase (ATP:GDP) (EC 2.7.4.6), encoded by WP_026260507.1.
- ATP + UDP <=> ADP + UTP in the cytosol. Nucleoside-diphosphate kinase (ATP:UDP) (EC 2.7.4.6), encoded by WP_026260507.1.
- H2O + UTP => H+ + Diphosphate + UMP in the cytosol. Nucleoside triphosphate pyrophosphorylase (utp) (EC 3.6.1.8), encoded by WP_018619036.1.
- Reduced thioredoxin + UTP => DUTP + H2O + Oxidized thioredoxin in the cytosol. Ribonucleoside triphosphate reductase  UTP (EC 1.17.4.2), encoded by WP_018623028.1 or WP_018623059.1.
- ATP + H+ + Nicotinate D-ribonucleotide <=> Deamino-NAD+ + Diphosphate in the cytosol. Nicotinate-nucleotide adenylyltransferase (EC 2.7.7.18), encoded by WP_018617816.1.
- CMP + H2O => Cytidine + Phosphate in the cytosol. 5'-nucleotidase (CMP) (EC 3.1.3.91), encoded by WP_018619427.1 or WP_018620962.1.
- Cytidine + H+ + H2O => Ammonium + Uridine in the cytosol. Cytidine deaminase (EC 3.5.4.5), encoded by WP_018621930.1.
- ATP + Cytidine => ADP + CMP + H+ in the cytosol. ATP:cytidine 5'-phosphotransferase (EC 2.7.1.48), encoded by WP_018621882.1.
- Cytidine + GTP => CMP + GDP + H+ in the cytosol. Cytidine kinase (GTP) (EC 2.7.1.48), encoded by WP_018621882.1.
- AMP + H2O => Adenosine + Phosphate in the cytosol. 5'-nucleotidase (AMP) (EC 3.1.3.5), encoded by WP_018619427.1 or WP_018620962.1.
- Adenosine + ATP => ADP + AMP + H+ in the cytosol. Adenosine kinase (EC 2.7.1.74), encoded by WP_018617810.1 or WP_018620921.1 or WP_018621854.1.
- GTP + H2O => GDP + H+ + Phosphate in the cytosol. Nucleoside-triphosphatase (GTP) (EC 3.6.5.6), encoded by WP_018618166.1.
- GTP + H2O => GMP + H+ + Diphosphate in the cytosol. Nucleoside triphosphate pyrophosphorylase (gtp) (EC 3.6.1.8), encoded by WP_018619036.1.
- ATP + H2O => AMP + H+ + Diphosphate in the cytosol. Nucleoside triphosphate pyrophosphorylase (atp) (EC 3.6.1.8), encoded by WP_018619036.1.
- ADP + Reduced thioredoxin => DADP + H2O + Oxidized thioredoxin in the cytosol. Ribonucleoside-diphosphate reductase (ADP) (EC 1.17.4.1), encoded by WP_018622040.1 or WP_018623059.1 or (WP_018618082.1 and WP_018621913.1) or (WP_018618082.1 and WP_018621913.1 and WP_018623028.1) or (WP_018618082.1 and WP_018621913.1 and WP_018623059.1).
- ATP + DAMP <=> ADP + DADP in the cytosol. Deoxyadenylate kinase (EC 2.7.4.3), encoded by WP_018619130.1 or WP_018621854.1.
- ATP + DADP <=> ADP + DATP in the cytosol. Nucleoside-diphosphate kinase (ATP:dADP) (EC 2.7.4.6), encoded by WP_026260507.1.
- DATP + H+ + H2O => DITP + Ammonium in the cytosol. DATP amine hydrolysis (spontaneous), spontaneous (no gene).
- DITP + H2O => DIMP + H+ + Diphosphate in the cytosol. Nucleoside triphosphate pyrophosphorylase (ditp) (EC 3.6.1.66), encoded by WP_018617699.1 or WP_018619036.1.
- DIMP + H2O => Deoxyinosine + Phosphate in the cytosol. 5'-nucleotidase (dIMP), no gene assigned.
- DATP + H2O => DAMP + H+ + Diphosphate in the cytosol. Nucleoside triphosphate pyrophosphorylase (datp) (EC 3.6.1.19), encoded by WP_018619036.1.
- DAMP + H2O => Deoxyadenosine + Phosphate in the cytosol. 5'-nucleotidase (dAMP) (EC 3.1.3.89), encoded by WP_018619427.1 or WP_018620962.1.
- GDP + Reduced thioredoxin => DGDP + H2O + Oxidized thioredoxin in the cytosol. Ribonucleoside-diphosphate reductase (GDP) (EC 1.17.4.1), encoded by WP_018622040.1 or WP_018623059.1 or (WP_018618082.1 and WP_018621913.1) or (WP_018618082.1 and WP_018621913.1 and WP_018623028.1) or (WP_018618082.1 and WP_018621913.1 and WP_018623059.1).
- ATP + DGMP <=> ADP + DGDP in the cytosol. Deoxyguanylate kinase (dGMP:ATP) (EC 2.7.4.8), encoded by WP_018617817.1 or WP_052635795.1.
- ATP + DGDP <=> ADP + DGTP in the cytosol. Nucleoside-diphosphate kinase (ATP:dGDP) (EC 2.7.4.6), encoded by WP_026260507.1.
- DGTP + H2O => DGMP + H+ + Diphosphate in the cytosol. Nucleoside triphosphate pyrophosphorylase (dgtp) (EC 3.6.1.19), encoded by WP_018619036.1.
- DGMP + H2O => Deoxyguanosine + Phosphate in the cytosol. 5'-nucleotidase (dGMP) (EC 3.1.3.89), encoded by WP_018619427.1 or WP_018620962.1.
- Reduced thioredoxin + UDP => DUDP + H2O + Oxidized thioredoxin in the cytosol. Ribonucleoside-diphosphate reductase (UDP) (EC 1.17.4.1), encoded by WP_018622040.1 or WP_018623059.1 or (WP_018618082.1 and WP_018621913.1) or (WP_018618082.1 and WP_018621913.1 and WP_018623028.1) or (WP_018618082.1 and WP_018621913.1 and WP_018623059.1).
- ATP + Reduced thioredoxin => DATP + H2O + Oxidized thioredoxin in the cytosol. Ribonucleoside triphosphate reductase  ATP (EC 1.17.4.2), encoded by WP_018623028.1 or WP_018623059.1.
- GTP + Reduced thioredoxin => DGTP + H2O + Oxidized thioredoxin in the cytosol. Ribonucleoside triphosphate reductase  GTP (EC 1.17.4.2), encoded by WP_018623028.1 or WP_018623059.1.